Coenzyme A biosynthesis in Companilactobacillus nantensis DSM 16982

Class: Cofactor biosynthesis. Proteins placed by automatic annotation (unreviewed entries).

Sub-pathway: CoA from (R)-pantothenate
Step 1 of 5: pantothenate kinase (EC 2.7.1.33). Genes: coaA (FD31_GL002352, A0A0R1WIW5)
  (R)-pantothenate + ATP = (R)-4'-phosphopantothenate + ADP + H(+) [RHEA:16373]
Step 3 of 5: phosphopantothenoylcysteine decarboxylase (EC 4.1.1.36); phosphopantothenate--cysteine ligase (CTP) (EC 6.3.2.5). Genes: coaBC (FD31_GL002441, A0A0R1WIA7)
  N-[(R)-4-phosphopantothenoyl]-L-cysteine + H(+) = (R)-4'-phosphopantetheine + CO2 [RHEA:16793]
  (R)-4'-phosphopantothenate + L-cysteine + CTP = N-[(R)-4-phosphopantothenoyl]-L-cysteine + CMP + diphosphate + H(+) [RHEA:19397]
Step 4 of 5: pantetheine-phosphate adenylyltransferase (EC 2.7.7.3). Genes: coaD (FD31_GL001545, A0A0R1WK64)
  (R)-4'-phosphopantetheine + ATP + H(+) = 3'-dephospho-CoA + diphosphate [RHEA:19801]
Step 5 of 5: dephospho-CoA kinase (EC 2.7.1.24). Genes: coaE (FD31_GL001708, A0A0R1W9R5)
  3'-dephospho-CoA + ATP = ADP + CoA + H(+) [RHEA:18245]
